A KEGG organism pathway
Organism: Australozyma saopauloensis (Eukaryotes > Fungi > Ascomycetes > Pichiomycetes)
The steps and any description are KEGG's general ones. This genome's genes are matched to them by orthology.

[Reactions]
  Succinate + Quinone => Fumarate + Hydroquinone. Quinone + Succinate <=> Hydroquinone + Fumarate (R02164, EC 1.3.5.1). Catalysed by succinate dehydrogenase (ubiquinone) flavoprotein subunit: PUMCH_000779 (88171847); succinate dehydrogenase (ubiquinone) iron-sulfur subunit: SDH2 (88174349); succinate dehydrogenase (ubiquinone) cytochrome b560 subunit: PUMCH_000704 (88171772); succinate dehydrogenase (ubiquinone) membrane anchor subunit: PUMCH_002412 (88173477), SDH4 (88175769).
  Ubiquinone + NADH + H+ => Ubiquinol + NAD+. Ubiquinone + NADH + H+ + 4 H+ <=> Ubiquinol + NAD+ + 4 H+ (R11945, EC 7.1.1.2). Catalysed by NADH dehydrogenase (ubiquinone) Fe-S protein 1: PUMCH_001019 (88172087); NADH dehydrogenase (ubiquinone) Fe-S protein 7: FESUR1 (88175179); NADH dehydrogenase (ubiquinone) Fe-S protein 8: PUMCH_004617 (88175677); NADH dehydrogenase (ubiquinone) flavoprotein 2: PUMCH_005046 (88176105).
  Ubiquinone + Succinate <=> Ubiquinol + Fumarate (R13223, EC 1.3.5.1). Catalysed by succinate dehydrogenase (ubiquinone) flavoprotein subunit: PUMCH_000779; succinate dehydrogenase (ubiquinone) iron-sulfur subunit: SDH2.

[Other genes on the map]
  RIP1 (88173148): ubiquinol-cytochrome c reductase iron-sulfur subunit [K00411; EC 7.1.1.8]
  CYT1 (88175613): ubiquinol-cytochrome c reductase cytochrome c1 subunit [K00413]
  PUMCH_004705 (88175765): ubiquinol-cytochrome c reductase core subunit 1 [K00414]
  QCR2 (88174042): ubiquinol-cytochrome c reductase core subunit 2 [K00415]
  PUMCH_000828 (88171896): ubiquinol-cytochrome c reductase subunit 6 [K00416]
  QCR8 (88172044): ubiquinol-cytochrome c reductase subunit 8 [K00418]
  QCR9 (88172354): ubiquinol-cytochrome c reductase subunit 9 [K00419]
  PUMCH_003786 (88174849): ubiquinol-cytochrome c reductase subunit 10 [K00420]
  PUMCH_002176 (88173241): inorganic pyrophosphatase [K01507; EC 3.6.1.1]
  IPP1 (88175709): inorganic pyrophosphatase [K01507; EC 3.6.1.1]
  PMA1 (88171623): H+-transporting ATPase [K01535; EC 7.1.2.1]
  PUMCH_004624 (88175684): F-type H+-transporting ATP synthase subunit e [K01549]
  ATP1 (88173931): F-type H+-transporting ATPase subunit alpha [K02132]
  ATP2 (88174795): F-type H+-transporting ATPase subunit beta [K02133; EC 7.1.2.2]
  ATP16 (88175859): F-type H+-transporting ATPase subunit delta [K02134]
  PUMCH_003322 (88174386): F-type H+-transporting ATPase subunit epsilon [K02135]
  ATP3 (88175544): F-type H+-transporting ATPase subunit gamma [K02136]
  ATP5 (88171779): F-type H+-transporting ATPase subunit O [K02137]
  ATP7 (88172028): F-type H+-transporting ATPase subunit d [K02138]
  ATP17 (88172074): F-type H+-transporting ATPase subunit f [K02139]
  ATP20 (88172445): F-type H+-transporting ATPase subunit g [K02140]
  TFP1 (88171345): V-type H+-transporting ATPase subunit A [K02145; EC 7.1.2.2]
  PUMCH_003985 (88175048): V-type H+-transporting ATPase subunit d [K02146]
  VMA2 (88171409): V-type H+-transporting ATPase subunit B [K02147]
  VMA5 (88173059): V-type H+-transporting ATPase subunit C [K02148]
  VMA8 (88171965): V-type H+-transporting ATPase subunit D [K02149]
  VMA4 (88174896): V-type H+-transporting ATPase subunit E [K02150]
  VMA7 (88174583): V-type H+-transporting ATPase subunit F [K02151]
  STV1 (88171430): V-type H+-transporting ATPase subunit a [K02154]
  VMA11 (88171853): V-type H+-transporting ATPase 16kDa proteolipid subunit [K02155]
  PUMCH_002793 (88173857): heme o synthase [K02257; EC 2.5.1.141]
  COX11 (88175899): cytochrome c oxidase assembly protein subunit 11 [K02258]
  COX15 (88174880): heme a synthase [K02259; EC 1.17.99.9]
  COX17 (88173076): cytochrome c oxidase assembly protein subunit 17 [K02260]
  COX5 (88172928): cytochrome c oxidase subunit 4 [K02263]
  COX13 (88174477): cytochrome c oxidase subunit 6a [K02266]
  PUMCH_003029 (88174093): cytochrome c oxidase subunit 6b [K02267]
  COX9 (88171591): cytochrome c oxidase subunit 7 [K02269]
  COX7 (88172030): cytochrome c oxidase subunit 7 [K02269]
  COX8 (88171592): cytochrome c oxidase subunit 7c [K02272]
  PUMCH_004068 (88175130): V-type H+-transporting ATPase 21kDa proteolipid subunit [K03661]
  NDE1 (88173756): NADH:quinone reductase (non-electrogenic) [K03885; EC 1.6.5.9]
  PUMCH_002672 (88173736): NADH dehydrogenase (ubiquinone) Fe-S protein 5 [K03938]
  PUMCH_003010 (88174074): NADH dehydrogenase (ubiquinone) 1 alpha subcomplex subunit 8 [K03952]
  PUMCH_000278 (88171347): NADH dehydrogenase (ubiquinone) 1 alpha subcomplex subunit 9 [K03953]
  ACP12 (88171946): NADH dehydrogenase (ubiquinone) 1 alpha/beta subcomplex 1, acyl-carrier protein [K03955]
  PUMCH_002921 (88173985): NADH dehydrogenase (ubiquinone) 1 beta subcomplex subunit 8 [K03964]
  CYC1 (88172504): cytochrome c [K08738]

The pathway described above: Oxidative phosphorylation - Australozyma saopauloensis
KEGG pathway asau00190
Class: Metabolism > Energy metabolism

[Modules complete in this genome]
  Succinate dehydrogenase (ubiquinone) (M00148)
